L-tryptophan degradation via pyruvate pathway in Paenibacillus albiflavus

Class: Amino-acid degradation. Proteins placed by automatic annotation (unreviewed entries).

Sub-pathway: indole and pyruvate from L-tryptophan
Step 1 of 1: tryptophanase (EC 4.1.99.1). Genes: tnaA (E0485_13935, A0A4R4EBI8)
  L-tryptophan + H2O = indole + pyruvate + NH4(+) [RHEA:19553]
